A KEGG organism pathway
Organism: Garra rufa (doctor fish) (Eukaryotes > Animals > Fishes > Cypriniformes)
The steps and any description are KEGG's general ones. This genome's genes are matched to them by orthology.

Reaction sequence 1 (genes listed for only part of it)
(1) [Protein]-L-serine + UDP-N-acetyl-D-galactosamine => Tn antigen. UDP-N-acetyl-D-galactosamine + [Protein]-L-serine <=> UDP + Tn antigen (R05907, EC 2.4.1.41). Catalysed by polypeptide N-acetylgalactosaminyltransferase: galnt14 (141283265), galnt4 (141289466), galnt12 (141289548), 141291481, galnt6 (141291518), galnt11 (141300687), galnt8a.1 (141301209), galnt18a (141301384), 141301568, galnt2 (141325354), galnt18b (141330948), 141333529, galnt9 (141335168), galnt7 (141336039), galntl6 (141336880), galnt3 (141340578), galnt13 (141340648), 141340679, galnt1 (141342217), galnt17 (141345329).
(2) Tn antigen => Thomsen-Friedenreich antigen. UDP-D-galactose + Tn antigen <=> UDP + Thomsen-Friedenreich antigen (R05908, EC 2.4.1.122). Catalysed by glycoprotein-N-acetylgalactosamine 3-beta-galactosyltransferase: c1galt1a (141289483), c1galt1la (141291422), c1galt1lb (141347016); C1GALT1-specific chaperone 1: c1galt1c1 (141288546).
(3) Thomsen-Friedenreich antigen => (Gal)1 (GalNAc)1 (GlcNAc)1 (Ser/Thr)1. UDP-N-acetyl-D-glucosamine + Thomsen-Friedenreich antigen <=> UDP + G00025 (R05912, EC 2.4.1.102). Catalysed by N-acetylglucosaminyltransferase 3, mucin type: 141302057; beta-1,6-N-acetylglucosaminyltransferase 4: gcnt4a (141335670).
(4) From the product of step 1: Tn antigen => (GalNAc)1 (GlcNAc)1 (Ser/Thr)1. Reaction R05909. No gene is listed for this step.
(5) (GalNAc)1 (GlcNAc)1 (Ser/Thr)1 => (GalNAc)1 (GlcNAc)2 (Ser/Thr)1. UDP-N-acetyl-D-glucosamine + G00028 <=> UDP + G00029 (R05915, EC 2.4.1.148). Catalysed by N-acetylglucosaminyltransferase 3, mucin type: 141302057.
(6) From the product of step 1: Tn antigen => (GalNAc)1 (GlcNAc)1 (Ser/Thr)1. Reaction R05910. No gene is listed for this step.

Further reactions
* Tn antigen => Sialyl-Tn antigen. CMP-N-acetylneuraminate + Tn antigen <=> CMP + Sialyl-Tn antigen (R05911, EC 2.4.3.3). Catalysed by alpha-N-acetylgalactosaminide alpha-2,6-sialyltransferase (sialyltransferase 7A): st6galnac1.2 (141297440), st6galnac1.1 (141297948).
* Thomsen-Friedenreich antigen => Sialyl T antigen. CMP-N-acetylneuraminate + Thomsen-Friedenreich antigen <=> CMP + Sialyl T antigen (R05913, EC 2.4.3.4). Catalysed by beta-galactoside alpha-2,3-sialyltransferase (sialyltransferase 4A): 141347150; beta-galactoside alpha-2,3-sialyltransferase (sialyltransferase 4B): st3gal2 (141345725).
* Sialyl T antigen => (Gal)1 (GalNAc)1 (Neu5Ac)2 (Ser/Thr)1. CMP-N-acetylneuraminate + Sialyl T antigen <=> CMP + G00027 (R05914, EC 2.4.3.3, 2.4.3.7). Catalysed by N-acetylgalactosaminide alpha-2,6-sialyltransferase (sialyltransferase 7D): st6galnac4 (141292315); alpha-N-acetylgalactosaminide alpha-2,6-sialyltransferase (sialyltransferase 7A): st6galnac1.2, st6galnac1.1; alpha-N-acetylgalactosaminide alpha-2,6-sialyltransferase (sialyltransferase 7B): st6galnac (141297378).
* Thomsen-Friedenreich antigen => (Gal)1 (GalNAc)1 (Neu5Ac)1 (Ser/Thr)1. CMP-N-acetylneuraminate + Thomsen-Friedenreich antigen <=> CMP + G10794 (R12704, EC 2.4.3.3). Catalysed by alpha-N-acetylgalactosaminide alpha-2,6-sialyltransferase (sialyltransferase 7A): st6galnac1.2, st6galnac1.1; alpha-N-acetylgalactosaminide alpha-2,6-sialyltransferase (sialyltransferase 7B): st6galnac.
* (GalNAc)1 (GlcNAc)1 (Ser/Thr)1 => (Gal)1 (GalNAc)1 (GlcNAc)1 (Ser/Thr)1. UDP-D-galactose + G00031 <=> UDP + G00032 (R07628, EC 2.4.1.-). Catalysed by beta-1,4-galactosyltransferase 5: b4galt5 (141291263).

The pathway described above: Mucin type O-glycan biosynthesis - Garra rufa (doctor fish)
KEGG pathway grf00512
Class: Metabolism > Glycan biosynthesis and metabolism
